MapMan bin: Nutrient uptake > nitrogen assimilation > ammonium assimilation > glutamine synthetase activities
Species: Lactuca sativa
Database: MapMan bin assignment (PLAZA 5.0)
Identifier: 25.1.4.1
Parent bin: Nutrient uptake > nitrogen assimilation > ammonium assimilation
Child terms with annotated genes: Nutrient uptake > nitrogen assimilation > ammonium assimilation > glutamine synthetase activities > cytosolic glutamine synthetase (GLN1) (3); Nutrient uptake > nitrogen assimilation > ammonium assimilation > glutamine synthetase activities > plastidial glutamine synthetase (GLN2) (1)

Nutrient uptake > nitrogen assimilation > ammonium assimilation > glutamine synthetase activities > cytosolic glutamine synthetase (GLN1) (3):
Lsat_1_v5_gn_3_63880, Lsat_1_v5_gn_0_10461, Lsat_1_v5_gn_2_68621

Nutrient uptake > nitrogen assimilation > ammonium assimilation > glutamine synthetase activities > plastidial glutamine synthetase (GLN2) (1):
- Lsat_1_v5_gn_5_77601
